Organism: Tripterygium wilfordii
Source: MapMan bin assignment (PLAZA 5.0)

Component FtsZ1 (2):
TWI38G0016, TWI39G0596

Component FtsZ2 (2):
TWI74G0875, TWI53G0459

MapMan bin: Cell cycle organisation > organelle division > plastid division > FtsZ prokaryotic-tubulin filaments
Identifier: 13.6.1.1
Parent bin: Cell cycle organisation > organelle division > plastid division
Child terms with annotated genes: Cell cycle organisation > organelle division > plastid division > FtsZ prokaryotic-tubulin filaments > component FtsZ1 (2); Cell cycle organisation > organelle division > plastid division > FtsZ prokaryotic-tubulin filaments > component FtsZ2 (2)
